Pathway: Terpenoid backbone biosynthesis - Alicyclobacillus acidocaldarius subsp. acidocaldarius DSM 446
KEGG pathway aac00900
Organism: Alicyclobacillus acidocaldarius subsp. acidocaldarius DSM 446 (Prokaryotes > Bacteria > Bacilli > Alicyclobacillus)
Genes are placed on KEGG's reference pathway by orthology. The organism may not use every step.
Class: Metabolism > Metabolism of terpenoids and polyketides

[C5 isoprenoid biosynthesis, non-mevalonate pathway (module M00096, complete in this genome)]
(1) D-Glyceraldehyde 3-phosphate + Pyruvate <=> 1-Deoxy-D-xylulose 5-phosphate. Pyruvate + D-Glyceraldehyde 3-phosphate <=> 1-Deoxy-D-xylulose 5-phosphate + CO2 (R05636, EC 2.2.1.7). Catalysed by 1-deoxy-D-xylulose-5-phosphate synthase: Aaci_2448.
(2) 1-Deoxy-D-xylulose 5-phosphate => 2-C-Methyl-D-erythritol 4-phosphate. 2-C-Methyl-D-erythritol 4-phosphate + NADP+ <=> 1-Deoxy-D-xylulose 5-phosphate + NADPH + H+ (R05688, EC 1.1.1.267). Catalysed by 1-deoxy-D-xylulose-5-phosphate reductoisomerase: Aaci_1425.
(3) 2-C-Methyl-D-erythritol 4-phosphate => 4-(Cytidine 5'-diphospho)-2-C-methyl-D-erythritol. 2-C-Methyl-D-erythritol 4-phosphate + CTP <=> 4-(Cytidine 5'-diphospho)-2-C-methyl-D-erythritol + Diphosphate (R05633, EC 2.7.7.60). Catalysed by 2-C-methyl-D-erythritol 4-phosphate cytidylyltransferase: Aaci_2735.
(4) 4-(Cytidine 5'-diphospho)-2-C-methyl-D-erythritol => 2-Phospho-4-(cytidine 5'-diphospho)-2-C-methyl-D-erythritol. 4-(Cytidine 5'-diphospho)-2-C-methyl-D-erythritol + ATP <=> 2-Phospho-4-(cytidine 5'-diphospho)-2-C-methyl-D-erythritol + ADP (R05634, EC 2.7.1.148). Catalysed by 4-diphosphocytidyl-2-C-methyl-D-erythritol kinase: Aaci_0174.
(5) 2-Phospho-4-(cytidine 5'-diphospho)-2-C-methyl-D-erythritol => 2-C-Methyl-D-erythritol 2,4-cyclodiphosphate. 2-Phospho-4-(cytidine 5'-diphospho)-2-C-methyl-D-erythritol <=> 2-C-Methyl-D-erythritol 2,4-cyclodiphosphate + CMP (R05637, EC 4.6.1.12). Catalysed by 2-C-methyl-D-erythritol 2,4-cyclodiphosphate synthase: Aaci_2734.
(6) 2-C-Methyl-D-erythritol 2,4-cyclodiphosphate => 1-Hydroxy-2-methyl-2-butenyl 4-diphosphate. 2-C-Methyl-D-erythritol 2,4-cyclodiphosphate + 2 Reduced ferredoxin <=> 1-Hydroxy-2-methyl-2-butenyl 4-diphosphate + H2O + 2 Oxidized ferredoxin (R08689, EC 1.17.7.1). Catalysed by (E)-4-hydroxy-3-methylbut-2-enyl-diphosphate synthase: Aaci_0921. Alternatively: 1-Hydroxy-2-methyl-2-butenyl 4-diphosphate + H2O + Oxidized flavodoxin <=> 2-C-Methyl-D-erythritol 2,4-cyclodiphosphate + Reduced flavodoxin (R10859, EC 1.17.7.3). Catalysed by (E)-4-hydroxy-3-methylbut-2-enyl-diphosphate synthase: Aaci_0921.
(7) 1-Hydroxy-2-methyl-2-butenyl 4-diphosphate => Isopentenyl diphosphate. 1-Hydroxy-2-methyl-2-butenyl 4-diphosphate + 2 Reduced ferredoxin + 2 H+ <=> Isopentenyl diphosphate + 2 Oxidized ferredoxin + H2O (R05884, EC 1.17.7.4). Catalysed by 4-hydroxy-3-methylbut-2-en-1-yl diphosphate reductase: Aaci_0997.
(8) Isopentenyl diphosphate <=> Dimethylallyl diphosphate (R01123, EC 5.3.3.2). Catalysed by isopentenyl-diphosphate Delta-isomerase: Aaci_2447.

[C10-C20 isoprenoid biosynthesis, bacteria (module M00364, complete in this genome)]
(1) Dimethylallyl diphosphate + Isopentenyl diphosphate => Geranyl diphosphate. Dimethylallyl diphosphate + Isopentenyl diphosphate <=> Diphosphate + Geranyl diphosphate (R01658, EC 2.5.1.1). Catalysed by geranylgeranyl diphosphate synthase, type I: Aaci_2818; geranylgeranyl diphosphate synthase, type II: Aaci_1774.
(2) Geranyl diphosphate + Isopentenyl diphosphate => trans,trans-Farnesyl diphosphate. Geranyl diphosphate + Isopentenyl diphosphate <=> Diphosphate + trans,trans-Farnesyl diphosphate (R02003, EC 2.5.1.10). Catalysed by geranylgeranyl diphosphate synthase, type I: Aaci_2818; geranylgeranyl diphosphate synthase, type II: Aaci_1774.
(3) trans,trans-Farnesyl diphosphate + Isopentenyl diphosphate => Geranylgeranyl diphosphate. trans,trans-Farnesyl diphosphate + Isopentenyl diphosphate <=> Diphosphate + Geranylgeranyl diphosphate (R02061, EC 2.5.1.29). Catalysed by geranylgeranyl diphosphate synthase, type I: Aaci_2818; geranylgeranyl diphosphate synthase, type II: Aaci_1774.

[Further reactions]
* Acetyl-CoA <=> Acetoacetyl-CoA. 2 Acetyl-CoA <=> CoA + Acetoacetyl-CoA (R00238, EC 2.3.1.9). Catalysed by acetyl-CoA C-acetyltransferase: Aaci_2058.
* 1-Hydroxy-2-methyl-2-butenyl 4-diphosphate => Dimethylallyl diphosphate. Dimethylallyl diphosphate + 2 Oxidized ferredoxin + H2O <=> 1-Hydroxy-2-methyl-2-butenyl 4-diphosphate + 2 Reduced ferredoxin + 2 H+ (R08210, EC 1.17.7.4). Catalysed by 4-hydroxy-3-methylbut-2-en-1-yl diphosphate reductase: Aaci_0997.
* trans,trans-Farnesyl diphosphate => di-trans,poly-cis-Undecaprenyl diphosphate. trans,trans-Farnesyl diphosphate + 8 Isopentenyl diphosphate <=> di-trans,poly-cis-Undecaprenyl diphosphate + 8 Diphosphate (R06447, EC 2.5.1.31). Catalysed by undecaprenyl diphosphate synthase: Aaci_1423.
* trans,trans-Farnesyl diphosphate => all-trans-Heptaprenyl diphosphate. trans,trans-Farnesyl diphosphate + 4 Isopentenyl diphosphate <=> all-trans-Heptaprenyl diphosphate + 4 Diphosphate (R09247, EC 2.5.1.30). Catalysed by heptaprenyl diphosphate synthase component 1: Aaci_1694; heptaprenyl diphosphate synthase component 2: Aaci_1692.

[Modules complete in this genome]
* C10-C20 isoprenoid biosynthesis, bacteria (M00364)
* C10-C20 isoprenoid biosynthesis, archaea (M00365)
* C5 isoprenoid biosynthesis, non-mevalonate pathway (M00096)
